Organism: Formosa agariphila KMM 3901. Proteins placed by automatic annotation (unreviewed entries).

Sub-pathway: thiamine phosphate from 4-amino-2-methyl-5-diphosphomethylpyrimidine and 4-methyl-5-(2-phosphoethyl)-thiazole
Step 1 of 1: thiamine phosphate synthase (EC 2.5.1.3). Genes: thiE (BN863_16550, T2KKF9)
  4-methyl-5-(2-phosphooxyethyl)-thiazole + 4-amino-2-methyl-5-(diphosphooxymethyl)pyrimidine + H(+) = thiamine phosphate + diphosphate [RHEA:22328]
  2-(2-carboxy-4-methylthiazol-5-yl)ethyl phosphate + 4-amino-2-methyl-5-(diphosphooxymethyl)pyrimidine + 2 H(+) = thiamine phosphate + CO2 + diphosphate [RHEA:47848]
  2-[(2R,5Z)-2-carboxy-4-methylthiazol-5(2H)-ylidene]ethyl phosphate + 4-amino-2-methyl-5-(diphosphooxymethyl)pyrimidine + 2 H(+) = thiamine phosphate + CO2 + diphosphate [RHEA:47844]

Sub-pathway: thiamine diphosphate from thiamine phosphate
Step 1 of 1: thiamine-phosphate kinase (EC 2.7.4.16). Genes: thiL (BN863_32770, T2KS71)
  thiamine phosphate + ATP = thiamine diphosphate + ADP [RHEA:15913]

Not placed at a step:
Member: phosphomethylpyrimidine synthase (EC 4.1.99.17). Genes: thiC (BN863_16590, T2KLS1)
  5-amino-1-(5-phospho-beta-D-ribosyl)imidazole + S-adenosyl-L-methionine = 4-amino-2-methyl-5-(phosphooxymethyl)pyrimidine + CO + 5'-deoxyadenosine + formate + L-methionine + 3 H(+) [RHEA:24840]
Member: thiazole synthase (EC 2.8.1.10). Genes: thiG (BN863_16540, T2KLR7)
  [ThiS sulfur-carrier protein]-C-terminal-Gly-aminoethanethioate + 2-iminoacetate + 1-deoxy-D-xylulose 5-phosphate = [ThiS sulfur-carrier protein]-C-terminal Gly-Gly + 2-[(2R,5Z)-2-carboxy-4-methylthiazol-5(2H)-ylidene]ethyl phosphate + 2 H2O + H(+) [RHEA:26297]

Pathway: thiamine diphosphate biosynthesis (cofactor biosynthesis) in Formosa agariphila KMM 3901.
